Target: Nelfe
Organism: Rattus norvegicus (translated from human by orthology)
Identifier: A0A8J8XR86

Regulation collected from pathway and interaction resources:
Mapkapk2 acts on Nelfe [PhosphoSite, REACH, Sparser; PMID 29523821, 34295816]
Signalling regulators without a cited paper, each activates Nelfe: A0A0G2JXM2, A6IBW0, Cdk9, Ctdp1 [Wang]
Signalling regulators without a cited paper, each acts on Nelfe: Aurkb [HPRD, PhosphoSite, iPTMnet, phosphoELM]
Binding partners, no direction known: Ncor1 [HPRD, SPIKE; PMID 14667819, 16713569]; Nelfb [HINT, HPRD, HuRI, IntAct, Lit-BM-17, SPIKE, Wang; PMID 10199401, 12612062, 15342491, 26496610, 33961781, 36869814, 38401543, 14667819, 20211142, 26186194, 17145710]; Nelfcd [HINT, SPIKE, Wang; PMID 12612062, 33961781, 17353931]; Vamp3 [HPRD, SPIKE; PMID 16169070]; Ywhag [HINT, IntAct, SPIKE; PMID 17353931, 36931259, 17145710]